Organism: Actinopolyspora biskrensis. Proteins placed by automatic annotation (unreviewed entries).

Member: phosphatidylglycerol--prolipoprotein diacylglyceryl transferase (EC 2.5.1.145). Genes: lgt (FHR84_001409, A0A852Z6L6)
  L-cysteinyl-[prolipoprotein] + a 1,2-diacyl-sn-glycero-3-phospho-(1'-sn-glycerol) = an S-1,2-diacyl-sn-glyceryl-L-cysteinyl-[prolipoprotein] + sn-glycerol 1-phosphate + H(+) [RHEA:56712]

Pathway: lipoprotein biosynthesis (diacylglyceryl transfer) (protein modification) in Actinopolyspora biskrensis.
